Organism: Rattus norvegicus (translated from human by orthology)
Evidence: text mining, prediction, high-throughput screens or automatic expansion of pathway diagrams; not curated as such by hand

Text-mined or predicted regulation:
- Transcription factors without a cited paper, each regulates transcription of [this gene product]: A0A8I5ZMQ8, Egr1, Mitf, Tp53 [PAZAR, DoRothEA confidence D]; Batf, Bcl11a, Ep300, Mef2a, Mef2c, Spi1, Tcf12 [ENCODE-distal]

Target: Hephl1
Identifier: A0A0G2K8Q3